# DNA damage response > DNA damage sensing and signalling > DNA damage checkpoint activation > ATR-ATRIP DNA damage sensor complex > kinase co-activator component ATRIP

Organism: Actinidia chinensis
Source: MapMan bin assignment (PLAZA 5.0)

Genes assigned to this bin (2):
- Actinidia24581
- Actinidia14773

Identifier: 14.1.3.1.2
Parent bin: DNA damage response > DNA damage sensing and signalling > DNA damage checkpoint activation > ATR-ATRIP DNA damage sensor complex
